# Solute transport > channels > VIC superfamily > voltage-gated potassium cation channel (TPK/KCO)

Organism: Selaginella moellendorffii
Source: MapMan bin assignment (PLAZA 5.0)

Genes assigned to this bin (4):
- SMO146G0262
- SMO146G0371
- SMO201G0186
- SMO232G0118

Identifier: 24.3.2.3
Parent bin: Solute transport > channels > VIC superfamily
